A KEGG organism pathway
Organism: Methylocella tundrae (Prokaryotes > Bacteria > Alphaproteobacteria > Methylocella)
Projected from a reference pathway through KEGG orthologs, so not all of it need apply to this organism.

Reaction sequence 1 (genes listed for only part of it):
1. Palmitoyl-CoA => trans-Hexadec-2-enoyl-CoA. Reaction R01279. No gene is listed for this step.
2. trans-Hexadec-2-enoyl-CoA <=> (S)-3-Hydroxyhexadecanoyl-CoA. (S)-3-Hydroxyhexadecanoyl-CoA <=> trans-Hexadec-2-enoyl-CoA + H2O (R04738, EC 4.2.1.17). Catalysed by 3-hydroxyacyl-CoA dehydrogenase / enoyl-CoA hydratase / 3-hydroxybutyryl-CoA epimerase / enoyl-CoA isomerase: fadB (MTUNDRAET4_2142).
3. (S)-3-Hydroxyhexadecanoyl-CoA <=> 3-Oxopalmitoyl-CoA. (S)-3-Hydroxyhexadecanoyl-CoA + NAD+ <=> 3-Oxopalmitoyl-CoA + NADH + H+ (R04737, EC 1.1.1.35). Catalysed by 3-hydroxyacyl-CoA dehydrogenase / enoyl-CoA hydratase / 3-hydroxybutyryl-CoA epimerase / enoyl-CoA isomerase: fadB.
4. 3-Oxopalmitoyl-CoA <=> Tetradecanoyl-CoA + Acetyl-CoA. Tetradecanoyl-CoA + Acetyl-CoA <=> CoA + 3-Oxopalmitoyl-CoA (R03991, EC 2.3.1.16). Catalysed by acetyl-CoA acyltransferase: MTUNDRAET4_0187.1.
5. Tetradecanoyl-CoA => trans-Tetradec-2-enoyl-CoA. Reaction R03990. No gene is listed for this step.
6. trans-Tetradec-2-enoyl-CoA <=> (S)-3-Hydroxytetradecanoyl-CoA. (S)-3-Hydroxytetradecanoyl-CoA <=> trans-Tetradec-2-enoyl-CoA + H2O (R04740, EC 4.2.1.17). Catalysed by 3-hydroxyacyl-CoA dehydrogenase / enoyl-CoA hydratase / 3-hydroxybutyryl-CoA epimerase / enoyl-CoA isomerase: fadB.
7. (S)-3-Hydroxytetradecanoyl-CoA <=> 3-Oxotetradecanoyl-CoA. (S)-3-Hydroxytetradecanoyl-CoA + NAD+ <=> 3-Oxotetradecanoyl-CoA + NADH (R04739, EC 1.1.1.35). Catalysed by 3-hydroxyacyl-CoA dehydrogenase / enoyl-CoA hydratase / 3-hydroxybutyryl-CoA epimerase / enoyl-CoA isomerase: fadB.
8. 3-Oxotetradecanoyl-CoA <=> Lauroyl-CoA + Acetyl-CoA. Lauroyl-CoA + Acetyl-CoA <=> CoA + 3-Oxotetradecanoyl-CoA (R03858, EC 2.3.1.16). Catalysed by acetyl-CoA acyltransferase: MTUNDRAET4_0187.1.
9. Lauroyl-CoA => 2-trans-Dodecenoyl-CoA. Reaction R03857. No gene is listed for this step.
10. 2-trans-Dodecenoyl-CoA <=> (S)-3-Hydroxydodecanoyl-CoA. (S)-3-Hydroxydodecanoyl-CoA <=> 2-trans-Dodecenoyl-CoA + H2O (R04170, EC 4.2.1.17). Catalysed by 3-hydroxyacyl-CoA dehydrogenase / enoyl-CoA hydratase / 3-hydroxybutyryl-CoA epimerase / enoyl-CoA isomerase: fadB.
11. (S)-3-Hydroxydodecanoyl-CoA <=> 3-Oxododecanoyl-CoA. (S)-3-Hydroxydodecanoyl-CoA + NAD+ <=> 3-Oxododecanoyl-CoA + NADH + H+ (R04741, EC 1.1.1.35). Catalysed by 3-hydroxyacyl-CoA dehydrogenase / enoyl-CoA hydratase / 3-hydroxybutyryl-CoA epimerase / enoyl-CoA isomerase: fadB.
12. 3-Oxododecanoyl-CoA <=> Decanoyl-CoA + Acetyl-CoA. Decanoyl-CoA + Acetyl-CoA <=> CoA + 3-Oxododecanoyl-CoA (R04742, EC 2.3.1.16). Catalysed by acetyl-CoA acyltransferase: MTUNDRAET4_0187.1.
13. Decanoyl-CoA => trans-Dec-2-enoyl-CoA. Reaction R04754. No gene is listed for this step.
14. trans-Dec-2-enoyl-CoA <=> (S)-Hydroxydecanoyl-CoA. (S)-Hydroxydecanoyl-CoA <=> trans-Dec-2-enoyl-CoA + H2O (R04744, EC 4.2.1.17). Catalysed by 3-hydroxyacyl-CoA dehydrogenase / enoyl-CoA hydratase / 3-hydroxybutyryl-CoA epimerase / enoyl-CoA isomerase: fadB.
15. (S)-Hydroxydecanoyl-CoA <=> 3-Oxodecanoyl-CoA. Reaction R04743. No gene is listed for this step.
16. 3-Oxodecanoyl-CoA <=> Octanoyl-CoA + Acetyl-CoA. Octanoyl-CoA + Acetyl-CoA <=> CoA + 3-Oxodecanoyl-CoA (R03778, EC 2.3.1.16). Catalysed by acetyl-CoA acyltransferase: MTUNDRAET4_0187.1.
17. Octanoyl-CoA => trans-Oct-2-enoyl-CoA. Reaction R03777. No gene is listed for this step.
18. trans-Oct-2-enoyl-CoA <=> (S)-3-Hydroxyoctanoyl-CoA. (S)-3-Hydroxyoctanoyl-CoA <=> trans-Oct-2-enoyl-CoA + H2O (R04746, EC 4.2.1.17). Catalysed by 3-hydroxyacyl-CoA dehydrogenase / enoyl-CoA hydratase / 3-hydroxybutyryl-CoA epimerase / enoyl-CoA isomerase: fadB.
19. (S)-3-Hydroxyoctanoyl-CoA <=> 3-Oxooctanoyl-CoA. (S)-3-Hydroxyoctanoyl-CoA + NAD+ <=> 3-Oxooctanoyl-CoA + NADH + H+ (R04745, EC 1.1.1.35). Catalysed by 3-hydroxyacyl-CoA dehydrogenase / enoyl-CoA hydratase / 3-hydroxybutyryl-CoA epimerase / enoyl-CoA isomerase: fadB.
20. 3-Oxooctanoyl-CoA <=> Hexanoyl-CoA + Acetyl-CoA. Hexanoyl-CoA + Acetyl-CoA <=> CoA + 3-Oxooctanoyl-CoA (R04747, EC 2.3.1.16). Catalysed by acetyl-CoA acyltransferase: MTUNDRAET4_0187.1.
21. Hexanoyl-CoA => trans-Hex-2-enoyl-CoA. Reaction R04751. No gene is listed for this step.
22. trans-Hex-2-enoyl-CoA <=> (S)-Hydroxyhexanoyl-CoA. (S)-Hydroxyhexanoyl-CoA <=> trans-Hex-2-enoyl-CoA + H2O (R04749, EC 4.2.1.17). Catalysed by 3-hydroxyacyl-CoA dehydrogenase / enoyl-CoA hydratase / 3-hydroxybutyryl-CoA epimerase / enoyl-CoA isomerase: fadB.
23. (S)-Hydroxyhexanoyl-CoA <=> 3-Oxohexanoyl-CoA. (S)-Hydroxyhexanoyl-CoA + NAD+ <=> 3-Oxohexanoyl-CoA + NADH + H+ (R04748, EC 1.1.1.35). Catalysed by 3-hydroxyacyl-CoA dehydrogenase / enoyl-CoA hydratase / 3-hydroxybutyryl-CoA epimerase / enoyl-CoA isomerase: fadB.
24. 3-Oxohexanoyl-CoA <=> Butanoyl-CoA + Acetyl-CoA. Acetyl-CoA + Butanoyl-CoA <=> CoA + 3-Oxohexanoyl-CoA (R01177, EC 2.3.1.16, 2.3.1.9). Catalysed by acetyl-CoA C-acetyltransferase: thlA (MTUNDRAET4_0067.1), atoB (MTUNDRAET4_3824); acetyl-CoA acyltransferase: MTUNDRAET4_0187.1.
25. Butanoyl-CoA => Crotonoyl-CoA. Reaction R01175. No gene is listed for this step.
26. Crotonoyl-CoA <=> (S)-3-Hydroxybutanoyl-CoA. (S)-3-Hydroxybutanoyl-CoA <=> Crotonoyl-CoA + H2O (R03026, EC 4.2.1.17). Catalysed by 3-hydroxyacyl-CoA dehydrogenase / enoyl-CoA hydratase / 3-hydroxybutyryl-CoA epimerase / enoyl-CoA isomerase: fadB.
27. (S)-3-Hydroxybutanoyl-CoA <=> Acetoacetyl-CoA. (S)-3-Hydroxybutanoyl-CoA + NAD+ <=> Acetoacetyl-CoA + NADH + H+ (R01975, EC 1.1.1.35). Catalysed by 3-hydroxyacyl-CoA dehydrogenase / enoyl-CoA hydratase / 3-hydroxybutyryl-CoA epimerase / enoyl-CoA isomerase: fadB.
28. Acetoacetyl-CoA <=> Acetyl-CoA. 2 Acetyl-CoA <=> CoA + Acetoacetyl-CoA (R00238, EC 2.3.1.16, 2.3.1.9). Catalysed by acetyl-CoA C-acetyltransferase: thlA, atoB; acetyl-CoA acyltransferase: MTUNDRAET4_0187.1.

Further reactions:
- Hexadecanoic acid <=> Palmitoyl-CoA. ATP + Hexadecanoic acid + CoA <=> AMP + Palmitoyl-CoA + Diphosphate (R01280, EC 6.2.1.3). Catalysed by long-chain-fatty-acid---CoA ligase: fadD (MTUNDRAET4_0444), fadD (MTUNDRAET4_4264).
- (S)-3-Hydroxybutanoyl-CoA <=> (R)-3-Hydroxybutanoyl-CoA (R03276, EC 5.1.2.3). Catalysed by 3-hydroxyacyl-CoA dehydrogenase / enoyl-CoA hydratase / 3-hydroxybutyryl-CoA epimerase / enoyl-CoA isomerase: fadB.
- cis,cis-3,6-Dodecadienoyl-CoA <=> trans,cis-Lauro-2,6-dienoyl-CoA (R04756, EC 5.3.3.8). Catalysed by 3-hydroxyacyl-CoA dehydrogenase / enoyl-CoA hydratase / 3-hydroxybutyryl-CoA epimerase / enoyl-CoA isomerase: fadB.
- Primary alcohol <=> Aldehyde. Primary alcohol + NAD+ <=> Aldehyde + NADH + H+ (R00623, EC 1.1.1.1). Catalysed by alcohol dehydrogenase, propanol-preferring: adhA (MTUNDRAET4_2776).
- Oxidized rubredoxin => Reduced rubredoxin. 2 Reduced rubredoxin + NAD+ + H+ <=> 2 Oxidized rubredoxin + NADH (R02000, EC 1.18.1.3). Catalysed by 3-phenylpropionate/trans-cinnamate dioxygenase ferredoxin reductase component: camA (MTUNDRAET4_0896).

The pathway described above: Fatty acid degradation - Methylocella tundrae
KEGG pathway mtun00071
Class: Metabolism > Lipid metabolism

Modules complete in this genome:
- beta-Oxidation, acyl-CoA synthesis (M00086)
